Phosphatidylglycerol biosynthesis in Ruminococcus flavefaciens 007c

Class: Phospholipid metabolism. Proteins placed by automatic annotation (unreviewed entries).

Sub-pathway: phosphatidylglycerol from CDP-diacylglycerol
Step 1 of 2: CDP-diacylglycerol--glycerol-3-phosphate 1-phosphatidyltransferase (EC 2.7.8.5). Genes: RF007C_14765 (W7UMS9)
  a CDP-1,2-diacyl-sn-glycerol + sn-glycerol 3-phosphate = a 1,2-diacyl-sn-glycero-3-phospho-(1'-sn-glycero-3'-phosphate) + CMP + H(+) [RHEA:12593]
